# Atrazine degradation - Qingshengfaniella alkalisoli
KEGG pathway lit00791
Organism: Qingshengfaniella alkalisoli (Prokaryotes > Bacteria > Alphaproteobacteria > Qingshengfaniella)
Genes are placed on KEGG's reference pathway by orthology. The organism may not use every step.
Only part of this genome's gene assignments is listed here.
Class: Metabolism > Xenobiotics biodegradation and metabolism

Reactions:
  Urea => CO2. Urea + H2O <=> CO2 + 2 Ammonia (R00131, EC 3.5.1.5). Catalysed by urease subunit alpha: ureC (FPZ52_04555); urease subunit beta: FPZ52_04545; urease subunit gamma: FPZ52_04540.
  Urea => HCO3-. Urea + 2 H2O <=> HCO3- + 2 Ammonia (R13420, EC 3.5.1.5). Catalysed by urease subunit alpha: ureC; urease subunit beta: FPZ52_04545; urease subunit gamma: FPZ52_04540.
